SapurV1A.0110s0140 targets
Salix purpurea, PlantRegMap

Method: promoter motif matches that lie in conserved elements or pass the FunTFBS conservation filter

Targets with a functional binding site (FunTFBS) (45):
SapurV1A.0001s1410, SapurV1A.0004s1300, SapurV1A.0015s1020, SapurV1A.0015s1030, SapurV1A.0040s0440, SapurV1A.0041s0260, SapurV1A.0043s0170, SapurV1A.0045s0380, SapurV1A.0051s0490, SapurV1A.0052s0110, SapurV1A.0057s0590, SapurV1A.0069s0420, SapurV1A.0078s0400, SapurV1A.0080s0410, SapurV1A.0086s0300, SapurV1A.0093s0040, SapurV1A.0107s0370, SapurV1A.0115s0140, SapurV1A.0140s0210, SapurV1A.0161s0030, SapurV1A.0162s0390, SapurV1A.0180s0480, SapurV1A.0226s0270, SapurV1A.0243s0490, SapurV1A.0260s0120,
SapurV1A.0289s0280, SapurV1A.0311s0230, SapurV1A.0329s0160, SapurV1A.0384s0060, SapurV1A.0416s0120, SapurV1A.0681s0090, SapurV1A.0710s0080, SapurV1A.0737s0050, SapurV1A.0779s0190, SapurV1A.0887s0040, SapurV1A.0888s0030, SapurV1A.0918s0090, SapurV1A.1061s0040, SapurV1A.1200s0070, SapurV1A.1200s0090, SapurV1A.1540s0090, SapurV1A.2357s0010, SapurV1A.2463s0030, SapurV1A.3006s0010, SapurV1A.3839s0010

Targets with a motif in a conserved element (272):
SapurV1A.0061s0150, SapurV1A.0003s0420, SapurV1A.3185s0010, SapurV1A.0122s0400, SapurV1A.0077s0180, SapurV1A.0141s0120, SapurV1A.0372s0250, SapurV1A.0167s0020, SapurV1A.1264s0070, SapurV1A.0023s0980, SapurV1A.0389s0020, SapurV1A.1056s0060, SapurV1A.0057s0080, SapurV1A.1023s0080, SapurV1A.0188s0140, SapurV1A.0277s0240, SapurV1A.0004s1110, SapurV1A.0022s0370, SapurV1A.0055s0020, SapurV1A.0225s0170, SapurV1A.0678s0080, SapurV1A.1646s0020, SapurV1A.0213s0400, SapurV1A.0075s0050, SapurV1A.0875s0050,
SapurV1A.3917s0010, SapurV1A.0422s0110, SapurV1A.0054s0320, SapurV1A.1203s0020, SapurV1A.1814s0020, SapurV1A.0593s0130, SapurV1A.0615s0060, SapurV1A.0175s0120, SapurV1A.1072s0010, SapurV1A.1243s0030, SapurV1A.1195s0020, SapurV1A.0013s0600, SapurV1A.0237s0010, SapurV1A.0132s0110, SapurV1A.2621s0030, SapurV1A.0799s0120, SapurV1A.1041s0010, SapurV1A.0976s0190, SapurV1A.0519s0130, SapurV1A.0032s0250, SapurV1A.0041s0670, SapurV1A.0013s0770, SapurV1A.0315s0080, SapurV1A.0411s0170, SapurV1A.0573s0210,
SapurV1A.0382s0210, SapurV1A.0186s0530, SapurV1A.0365s0200, SapurV1A.0213s0430, SapurV1A.0643s0180, SapurV1A.1925s0050, SapurV1A.0528s0050, SapurV1A.0099s0070, SapurV1A.0878s0090, SapurV1A.1350s0040, SapurV1A.0289s0030, SapurV1A.0214s0250, SapurV1A.0125s0150, SapurV1A.0101s0460, SapurV1A.1666s0050, SapurV1A.0007s1050, SapurV1A.0047s0110, SapurV1A.0008s0760, SapurV1A.0571s0110, SapurV1A.0620s0140, SapurV1A.0286s0150, SapurV1A.0052s0580, SapurV1A.0231s0130, SapurV1A.3077s0010, SapurV1A.0035s0410,
SapurV1A.0511s0110, SapurV1A.1211s0050, SapurV1A.0281s0320, SapurV1A.0619s0110, SapurV1A.0305s0040, SapurV1A.0023s0130, SapurV1A.0306s0130, SapurV1A.0002s0080, SapurV1A.0034s0310, SapurV1A.0213s0160, SapurV1A.0077s0100, SapurV1A.0095s0500, SapurV1A.2672s0010, SapurV1A.0314s0090, SapurV1A.0160s0130, SapurV1A.1134s0020, SapurV1A.0224s0220, SapurV1A.0791s0120, SapurV1A.0167s0060, SapurV1A.0114s0450, SapurV1A.0118s0540, SapurV1A.0012s0350, SapurV1A.0084s0360, SapurV1A.0246s0150, SapurV1A.0736s0180,
SapurV1A.0029s0600, SapurV1A.1098s0050, SapurV1A.0197s0190, SapurV1A.0511s0140, SapurV1A.0079s0110, SapurV1A.0604s0190, SapurV1A.0019s0610, SapurV1A.0361s0290, SapurV1A.0489s0040, SapurV1A.0281s0310, SapurV1A.3561s0010, SapurV1A.0516s0060, SapurV1A.0266s0460, SapurV1A.1998s0040, SapurV1A.0102s0370, SapurV1A.0594s0060, SapurV1A.0685s0020, SapurV1A.0277s0180, SapurV1A.0033s0380, SapurV1A.0710s0120, SapurV1A.1150s0010, SapurV1A.3102s0020, SapurV1A.0267s0180, SapurV1A.0459s0080, SapurV1A.2369s0040,
SapurV1A.0213s0090, SapurV1A.0213s0440, SapurV1A.0243s0070, SapurV1A.0634s0130, SapurV1A.0078s0040, SapurV1A.0077s0040, SapurV1A.1387s0030, SapurV1A.0143s0210, SapurV1A.0296s0100, SapurV1A.0262s0150, SapurV1A.1081s0090, SapurV1A.4177s0010, SapurV1A.2117s0040, SapurV1A.0024s0790, SapurV1A.0092s0060, SapurV1A.0019s0900, SapurV1A.0069s0240, SapurV1A.0006s0220, SapurV1A.0055s0250, SapurV1A.0037s0530, SapurV1A.0019s1040, SapurV1A.0088s0420, SapurV1A.0350s0220, SapurV1A.0196s0150, SapurV1A.0152s0510,
SapurV1A.1636s0010, SapurV1A.0476s0240, SapurV1A.2954s0010, SapurV1A.0539s0270, SapurV1A.0251s0160, SapurV1A.0261s0250, SapurV1A.0043s0920, SapurV1A.1875s0010, SapurV1A.0482s0070, SapurV1A.0836s0020, SapurV1A.0045s0680, SapurV1A.0806s0030, SapurV1A.0254s0200, SapurV1A.1214s0020, SapurV1A.0016s0600, SapurV1A.0035s0810, SapurV1A.0051s0640, SapurV1A.1044s0110, SapurV1A.0158s0180, SapurV1A.3357s0020, SapurV1A.3952s0010, SapurV1A.0134s0250, SapurV1A.0282s0240, SapurV1A.0275s0100, SapurV1A.0794s0120,
SapurV1A.0081s0340, SapurV1A.0252s0320, SapurV1A.0236s0230, SapurV1A.0077s0050, SapurV1A.0296s0090, SapurV1A.3663s0010, SapurV1A.0477s0310, SapurV1A.1088s0050, SapurV1A.0444s0100, SapurV1A.0902s0150, SapurV1A.0002s1090, SapurV1A.1662s0020, SapurV1A.0170s0010, SapurV1A.0638s0010, SapurV1A.0050s0410, SapurV1A.0486s0140, SapurV1A.0195s0250, SapurV1A.0561s0290, SapurV1A.1203s0010, SapurV1A.0295s0380, SapurV1A.1249s0090, SapurV1A.0004s1100, SapurV1A.1485s0050, SapurV1A.0411s0190, SapurV1A.1209s0090,
SapurV1A.0353s0100, SapurV1A.0180s0260, SapurV1A.0017s0040, SapurV1A.2548s0030, SapurV1A.1939s0040, SapurV1A.0163s0060, SapurV1A.0893s0070, SapurV1A.0025s0840, SapurV1A.0507s0200, SapurV1A.0155s0330, SapurV1A.0486s0210, SapurV1A.0376s0140, SapurV1A.0350s0230, SapurV1A.0154s0060, SapurV1A.0420s0190, SapurV1A.0180s0120, SapurV1A.0006s0920, SapurV1A.0516s0050, SapurV1A.0152s0380, SapurV1A.0654s0070, SapurV1A.0376s0020, SapurV1A.0070s0740, SapurV1A.1554s0030, SapurV1A.0010s0640, SapurV1A.0542s0090,
SapurV1A.0096s0070, SapurV1A.0122s0060, SapurV1A.0209s0300, SapurV1A.0343s0120, SapurV1A.2933s0010, SapurV1A.0005s0690, SapurV1A.0230s0070, SapurV1A.0544s0010, SapurV1A.0254s0060, SapurV1A.0836s0110, SapurV1A.0036s0950, SapurV1A.0378s0250, SapurV1A.0505s0030, SapurV1A.0013s1010, SapurV1A.0330s0020, SapurV1A.0437s0020, SapurV1A.0844s0050, SapurV1A.0085s0560, SapurV1A.0068s0060, SapurV1A.0135s0520, SapurV1A.0021s0280, SapurV1A.0154s0260, SapurV1A.0117s0410, SapurV1A.0652s0060, SapurV1A.0204s0160,
SapurV1A.0230s0100, SapurV1A.0596s0190, SapurV1A.0134s0120, SapurV1A.0744s0190, SapurV1A.1400s0020, SapurV1A.1114s0110, SapurV1A.1043s0120, SapurV1A.0350s0200, SapurV1A.0128s0340, SapurV1A.1303s0040, SapurV1A.0205s0110, SapurV1A.0101s0020, SapurV1A.0371s0370, SapurV1A.0534s0110, SapurV1A.0438s0160, SapurV1A.1422s0050, SapurV1A.0018s0460, SapurV1A.1271s0090, SapurV1A.0262s0370, SapurV1A.1250s0010, SapurV1A.1271s0120, SapurV1A.0978s0140
